Glutathione metabolism - Granulosicoccus antarcticus
KEGG pathway gai00480
Organism: Granulosicoccus antarcticus (Prokaryotes > Bacteria > other Gammaproteobacteria > Granulosicoccus)
The steps and any description are KEGG's general ones. This genome's genes are matched to them by orthology.
Class: Metabolism > Metabolism of other amino acids

Glutathione biosynthesis, glutamate => glutathione (module M00118, complete in this genome):
Step 1: L-Glutamate => gamma-L-Glutamyl-L-cysteine. ATP + L-Glutamate + L-Cysteine <=> ADP + Orthophosphate + gamma-L-Glutamyl-L-cysteine (R00894, EC 6.3.2.2). Catalysed by glutamate---cysteine ligase: gshA (IMCC3135_24850).
Step 2: gamma-L-Glutamyl-L-cysteine => Glutathione. ATP + gamma-L-Glutamyl-L-cysteine + Glycine <=> ADP + Orthophosphate + Glutathione (R00497, EC 6.3.2.3). Catalysed by glutathione synthase: gshB (IMCC3135_06090).

Further reactions:
* 5-Oxoproline => L-Glutamate. ATP + 5-Oxoproline + 2 H2O <=> ADP + Orthophosphate + L-Glutamate (R00251, EC 3.5.2.9). Catalysed by 5-oxoprolinase (ATP-hydrolysing) subunit A: IMCC3135_24375; 5-oxoprolinase (ATP-hydrolysing) subunit B: kipI_1 (IMCC3135_09105); 5-oxoprolinase (ATP-hydrolysing) subunit C: kipA_1 (IMCC3135_09110).
* NADPH + Glutathione disulfide => NADP+ + Glutathione. 2 Glutathione + NADP+ <=> Glutathione disulfide + NADPH + H+ (R00115, EC 1.8.1.7). Catalysed by glutathione reductase (NADPH): garB (IMCC3135_32575).
* Glutathione => Glutathione disulfide. Hydrogen peroxide + 2 Glutathione <=> Glutathione disulfide + 2 H2O (R00274, EC 1.11.1.9). Catalysed by glutathione peroxidase: gpx1 (IMCC3135_26910).
* Glutathione => Cys-Gly + L-Glutamate. Glutathione + H2O <=> Cys-Gly + L-Glutamate (R00494, EC 3.4.19.13). Catalysed by gamma-glutamyltranspeptidase / glutathione hydrolase: ggt_1 (IMCC3135_02590), ggt_2 (IMCC3135_03320), ywrD_2 (IMCC3135_18490).
* Cys-Gly => Glycine + L-Cysteine. Cys-Gly + H2O <=> L-Cysteine + Glycine (R00899, EC 3.4.11.1, 3.4.11.2). Catalysed by leucyl aminopeptidase: pepA (IMCC3135_24940); aminopeptidase N: pepN (IMCC3135_33225).
* Glutathione + L-Amino acid => (5-L-Glutamyl)-L-amino acid + Cys-Gly. Glutathione + L-Amino acid <=> Cys-Gly + (5-L-Glutamyl)-L-amino acid (R01262, EC 2.3.2.2). Catalysed by gamma-glutamyltranspeptidase / glutathione hydrolase: ggt_1, ggt_2, ywrD_2.
* RX + Glutathione => R-S-Glutathione. RX + Glutathione <=> Halide + R-S-Glutathione (R03522, EC 2.5.1.18). Catalysed by glutathione S-transferase: IMCC3135_00150, gstA (IMCC3135_02860), gstB_1 (IMCC3135_09765), gstB_2 (IMCC3135_13265), yibF (IMCC3135_14160), yfcG_4 (IMCC3135_14295), gstB_3 (IMCC3135_15305), dcmA (IMCC3135_15505), gst_1 (IMCC3135_15975), yfcG_5 (IMCC3135_20170), gst_2 (IMCC3135_22100), IMCC3135_23245, IMCC3135_26420, gstB_4 (IMCC3135_29955), gstB_5 (IMCC3135_33735).
* R-S-Glutathione => R-S-Cysteinylglycine + L-Glutamate. R-S-Glutathione + H2O <=> R-S-Cysteinylglycine + L-Glutamate (R03916, EC 2.3.2.2). Catalysed by gamma-glutamyltranspeptidase / glutathione hydrolase: ggt_1, ggt_2, ywrD_2.
* R-S-Cysteinylglycine => S-Substituted L-cysteine + Glycine. R-S-Cysteinylglycine + H2O <=> S-Substituted L-cysteine + Glycine (R04951, EC 3.4.11.1, 3.4.11.2). Catalysed by leucyl aminopeptidase: pepA; aminopeptidase N: pepN.
* Glutathione => Glutathione disulfide. 2 Glutathione + ROOH <=> Glutathione disulfide + H2O + ROH (R12578, EC 1.11.1.27). Catalysed by glutaredoxin/glutathione-dependent peroxiredoxin: garA_3 (IMCC3135_32690).
* NADP+ => NADPH. Isocitrate + NADP+ <=> 2-Oxoglutarate + CO2 + NADPH + H+ (R00267, EC 1.1.1.42). Catalysed by isocitrate dehydrogenase: icd_1 (IMCC3135_03335), icd_2 (IMCC3135_12190).
* NADP+ => NADPH. 6-Phospho-D-gluconate + NADP+ <=> D-Ribulose 5-phosphate + CO2 + NADPH + H+ (R01528, EC 1.1.1.44). Catalysed by 6-phosphogluconate dehydrogenase: gnd (IMCC3135_00770).
* NADP+ => NADPH. beta-D-Glucose 6-phosphate + NADP+ <=> D-Glucono-1,5-lactone 6-phosphate + NADPH + H+ (R02736, EC 1.1.1.363, 1.1.1.49). Catalysed by glucose-6-phosphate 1-dehydrogenase: zwf1 (IMCC3135_08230), zwf (IMCC3135_14355).

Modules complete in this genome:
* Glutathione biosynthesis, glutamate => glutathione (M00118)
